Organism: Mus musculus (translated from human by orthology)
Evidence: text mining, prediction, high-throughput screens or automatic expansion of pathway diagrams; not curated as such by hand

Text-mined or predicted regulation:
Transcription factors without a cited paper, each regulates transcription of [this gene product]: Arid3a, Bach2, Cebpb, Creb3l1, E2f7, Elf3, Fosl1, Fosl2, Grhl2, Hmbox1, Ikzf1, Irf1, Jun, Junb, Klf9, Lhx2, Max, Meis2, Mxi1, Nfe2, Nfkb2, Nr1h2, Nr2f2, Nr3c1, Otx2, Pax6, Pbx2, Pgr, Pknox1, Rela, Rfx5, Smad3, Sox2, Sox6, Tbp, Tead2, Tead4, Usf1, Yy1, Zeb2, Zfp217, Zhx1 [ReMap, DoRothEA confidence D]; Atf1 [HOCOMOCO, ReMap, DoRothEA confidence C]; Atf3, Foxk2, Jund, Mafg [ARACNe-GTEx, ReMap, DoRothEA confidence C]; Cebpa, Ctcf, E2f1, E2f4, Epas1, Esr1, Ets1, Gata2, Hnf4a, Runx1, Stat1, Tal1, Tfap2c, Vdr, Znf263 [PAZAR, DoRothEA confidence D]; Egr1, Fos, Foxa1, Gata3, Mitf [PAZAR, ReMap, DoRothEA confidence B]

Target: Tsc22d2
Identifier: E9Q7M2
Protein name: TSC22 domain family protein 2